A KEGG organism pathway
Organism: Pseudomonas vesperimontis (Prokaryotes > Bacteria > other Gammaproteobacteria > Pseudomonas)
Derived from the reference map by orthology, which does not show that the pathway is active here.
Only part of this genome's gene assignments is listed here.

Genes
- dnaE (WOB24_12670): DNA polymerase III subunit alpha [K02337; EC 2.7.7.7]
- dnaN (WOB24_00015): DNA polymerase III subunit beta [K02338; EC 2.7.7.7]
- rnhA (WOB24_08520): ribonuclease HI [K03469; EC 3.1.26.4]
- rnhB (WOB24_12675): ribonuclease HII [K03470; EC 3.1.26.4]

This pathway is DNA replication - Pseudomonas vesperimontis.
KEGG pathway pvq03030
Class: Genetic Information Processing > Replication and repair
